# Homologous recombination - Allobranchiibius sp. GilTou73
KEGG pathway alx03440
Organism: Allobranchiibius sp. GilTou73 (Prokaryotes > Bacteria > Actinomycetota > Allobranchiibius)
Projected from a reference pathway through KEGG orthologs, so not all of it need apply to this organism.
Class: Genetic Information Processing > Replication and repair

Genes:
* LVQ62_04400: single-stranded DNA-binding protein [K03111]
* LVQ62_09255: single-stranded DNA-binding protein [K03111]
* LVQ62_13775: single-stranded DNA-binding protein [K03111]
* recF (LVQ62_04045): DNA replication/repair protein RecF [K03629]
* recO (LVQ62_14665): DNA repair protein RecO [K03584]
* recR (LVQ62_01715): recombination mediator RecR [K06187]
* recA (LVQ62_09650): recombinase RecA [K03553]
* polA (LVQ62_13240): DNA polymerase I [K02335; EC 2.7.7.7]
* ruvA (LVQ62_13180): Holliday junction branch migration protein RuvA [K03550]
* ruvC (LVQ62_13185): crossover junction endodeoxyribonuclease RuvC [K01159; EC 3.1.21.10]
* LVQ62_15755: ATP-dependent DNA helicase RecG [K03655; EC 5.6.2.4]
* dnaE (LVQ62_10235): DNA polymerase III subunit alpha [K02337; EC 2.7.7.7]
* dnaN (LVQ62_04055): DNA polymerase III subunit beta [K02338; EC 2.7.7.7]
* LVQ62_01760: DNA polymerase III subunit gamma and tau [K02343; EC 2.7.7.7]
* holA (LVQ62_09755): DNA polymerase III subunit delta [K02340; EC 2.7.7.7]
* LVQ62_01360: DNA polymerase III subunit delta' [K02341; EC 2.7.7.7]
* LVQ62_10490: DEDD exonuclease domain-containing protein [K02342; EC 2.7.7.7]
* LVQ62_13525: primosomal protein N' [K04066; EC 5.6.2.4]
